Regulon: Pavir.9KG103700 targets
Species: Panicum virgatum
Database: PlantRegMap
Method: promoter motif matches that lie in conserved elements or pass the FunTFBS conservation filter

Targets with a functional binding site (FunTFBS) (34):
Pavir.5NG458500, Pavir.9NG615500, Pavir.9NG469200, Pavir.5KG048500, Pavir.8NG276300, Pavir.1NG048800, Pavir.7NG122700, Pavir.1NG484200, Pavir.7NG054400, Pavir.7KG142100, Pavir.1NG332200, Pavir.3KG231100, Pavir.2NG517600, Pavir.9KG055100, Pavir.6KG385700, Pavir.6KG108000, Pavir.9NG565900, Pavir.8KG088400, Pavir.5NG108100, Pavir.9NG512800, Pavir.9NG814600, Pavir.J524700, Pavir.5KG102500, Pavir.2KG580600, Pavir.3KG139200,
Pavir.6KG415500, Pavir.1NG497200, Pavir.3KG139400, Pavir.5NG133500, Pavir.8KG216500, Pavir.9KG465700, Pavir.7NG303400, Pavir.7KG240900, Pavir.7KG192200

Targets with a motif in a conserved element (137):
Pavir.1KG150700, Pavir.1KG230100, Pavir.1KG235100, Pavir.1KG343400, Pavir.1KG385500, Pavir.1KG404200, Pavir.1KG462800, Pavir.1KG490900, Pavir.1NG056300, Pavir.1NG145800, Pavir.1NG201400, Pavir.1NG235700, Pavir.1NG255400, Pavir.1NG437500, Pavir.1NG442200, Pavir.1NG492100, Pavir.2KG033100, Pavir.2KG312500, Pavir.2KG312900, Pavir.2KG322900, Pavir.2KG400500, Pavir.2KG402800, Pavir.2KG427000, Pavir.2KG446800, Pavir.2KG455100,
Pavir.2KG456300, Pavir.2KG487100, Pavir.2KG531200, Pavir.2KG565000, Pavir.2NG091900, Pavir.2NG190100, Pavir.2NG201800, Pavir.2NG229900, Pavir.2NG261200, Pavir.2NG327100, Pavir.2NG397200, Pavir.2NG397400, Pavir.2NG497700, Pavir.2NG500500, Pavir.2NG645300, Pavir.3KG036900, Pavir.3KG131500, Pavir.3KG461300, Pavir.3KG481400, Pavir.3KG537200, Pavir.3NG040700, Pavir.3NG051900, Pavir.3NG203700, Pavir.3NG221600, Pavir.3NG303300,
Pavir.4KG040500, Pavir.4KG043900, Pavir.4KG193600, Pavir.4KG355700, Pavir.4NG102300, Pavir.4NG331700, Pavir.4NG338400, Pavir.5KG002400, Pavir.5KG126000, Pavir.5KG162100, Pavir.5KG210800, Pavir.5KG236800, Pavir.5KG237400, Pavir.5KG331000, Pavir.5KG516700, Pavir.5KG534900, Pavir.5KG547900, Pavir.5KG594400, Pavir.5KG636400, Pavir.5KG672400, Pavir.5KG780300, Pavir.5NG363800, Pavir.5NG414500, Pavir.5NG562400, Pavir.5NG632000,
Pavir.6KG119500, Pavir.6KG169500, Pavir.6KG206200, Pavir.6KG310300, Pavir.6KG310400, Pavir.6KG353000, Pavir.6KG395000, Pavir.7KG051400, Pavir.7KG084100, Pavir.7KG172700, Pavir.7KG181400, Pavir.7KG223900, Pavir.7KG231400, Pavir.7KG251000, Pavir.7KG359800, Pavir.7KG371400, Pavir.7NG017600, Pavir.7NG054500, Pavir.7NG188200, Pavir.7NG209900, Pavir.7NG216300, Pavir.7NG279400, Pavir.8KG357300, Pavir.8NG001000, Pavir.8NG194900,
Pavir.8NG323400, Pavir.9KG080700, Pavir.9KG212200, Pavir.9KG225900, Pavir.9KG372300, Pavir.9KG402200, Pavir.9KG477700, Pavir.9KG485500, Pavir.9KG485900, Pavir.9KG561400, Pavir.9KG600200, Pavir.9KG611000, Pavir.9KG626400, Pavir.9KG643900, Pavir.9NG071300, Pavir.9NG287700, Pavir.9NG353700, Pavir.9NG454200, Pavir.9NG537400, Pavir.9NG598700, Pavir.9NG600400, Pavir.9NG685200, Pavir.9NG693000, Pavir.9NG723600, Pavir.9NG728400,
Pavir.9NG740500, Pavir.9NG772900, Pavir.J044500, Pavir.J446900, Pavir.J500800, Pavir.J565300, Pavir.J621300, Pavir.J624400, Pavir.J685600, Pavir.J703700, Pavir.J754000, Pavir.J785000
